Organism: Desmospora activa DSM 45169. Proteins placed by automatic annotation (unreviewed entries).

Member: purine-nucleoside phosphorylase (EC 2.4.2.1). Genes: C8J48_1184 (A0A2T4Z9M9), C8J48_1183 (A0A2T4Z9N3)
  a purine 2'-deoxy-D-ribonucleoside + phosphate = a purine nucleobase + 2-deoxy-alpha-D-ribose 1-phosphate [RHEA:36431]

Pathway: purine nucleoside salvage (purine metabolism) in Desmospora activa DSM 45169.
